resveratrol biosynthesis

Organism: Sphagnum fallax
Source: SfallaxCyc enzyme list, placed on PMN pathways by enzyme name (computationally predicted pathway/genome database)

Reactions in order:
1. 2 H+ + (E)-4-coumaroyl-CoA + H2O + 3 malonyl-CoA => 4 coenzyme A + 3 CO2 + p-coumaroyltriacetate (EC 2.3.1; RXN-7577)
   no enzyme is linked to this step in the database
2. H+ + (E)-4-coumaroyl-CoA + 2 malonyl-CoA => bis-noryangonin + 3 coenzyme A + 2 CO2 (EC 2.3.1; RXN-7575)
   enzyme: bis-noryangonin synthase, encoded by Sphfalx16G090200, Sphfalx20G004200
3. 3 H+ + (E)-4-coumaroyl-CoA + 3 malonyl-CoA => trans-resveratrol + 4 coenzyme A + 4 CO2 (EC 2.3.1.95; RXN-87)
   no enzyme is linked to this step in the database
4. p-coumaroyltriacetate => p-coumaroyltriacetic acid lactone + H2O (RXN-7578; spontaneous)
   follows step 1

Genes (2): Sphfalx16G090200, Sphfalx20G004200

Identifier: PWY-84
Pathway class: Stilbene Biosynthesis; Stilbene Phytoalexin Biosynthesis
Linked pathways: (E)-4-coumaroyl-CoA -> phenylpropanoid biosynthesis
Evidence in the reference record: computational

Summary (from the reference record of this pathway):
General background: Resveratrol (3,5,4'-trihydroxystilbene) is the major polyphenol produced in a restricted number of plant genera with Vitis, Arachis and Pinus as the prime representatives where it is formed as a general response to biotic and abiotic stress. Resveratrol has been recognized as a stilbene-type phytoalexin [PMID 8421520] [PMID 9127691] and represents a parent compound of a family of molecules such as glucosides (e.g. piceid) [PMID 12697026], methylated derivatives (e.g. pterostilbene) and oligomers (α-viniferin, ε-viniferin) [PMID 10552833] with some of them expressing a higher fungicide toxicity than resveratrol itself. The enzyme, stilbene synthase (STS), catalyzing the formation of either resveratrol from p-coumaryl-CoA and/or pinosylvin (pinosylvin metabolism) from cinnamoyl-CoA belongs to the plant specific polyketide synthases and is closely related to the chalcone synthase(s) (CHS) [PMID 2033084] [PMID 8083886]. However, and although both enzymes use the same condensation mechanism up to the tetraketide intermediate the ring closure is different leading to resveratrol via a aldol-type cyclization and decarboxylation (STS) and to naringenin chalcone by means of a Claisen-type cyclization (CHS) [PMID 11432743]. While chalcone synthase is present in most higher plants stilbene synthase has a much more resticted distribution in the plant kingdom. It has been demonstrated that CHS and STS share a high similarity on the DNA and protein level [PMID 2450022] and that the enzyme(s) activity and specificity can be altered by just a few changes on the nucleotide level [PMID 2200709] [PMID 2033084] [PMID 1400374] [PMID 8083886]. Stilbenes have been shown to possess a number of attributes that makes them a desirable compound class for genetic engineering. The introduction of stilbene synthase to plant species devoid of this enzymes leads to the formation of resveratrol [PMID 2103451] and its 3-O-glucosid (piceid) [PMID 8421520], at the same time diminishing the content of the antinutritive sinapate esters in Brassica napus [PMID 16160820] (sinapate ester biosynthesis) or enhancing the tolerance against the grapevine mold Botrytis cinera [PMID 11432907]. The often observed glucosylation of resveratrol has been discussed as protective measure to prevent molecules from enzymic oxidation and therefore extending the half-life of these compounds in the cell [PMID 12697026]. The increase or introduction of resveratrol and its derivatives in plants is highly beneficial for the human diet since stilbenes have been demonstrated to have cardioprotective effects and anticancer properties [PMID 15517885] [PMID 9127691]. About the pathway: Resveratrol is synthesized from p-coumaroyl-CoA and 3 molecules of malonyl-CoA. The enzyme stilbene (or resveratrol) synthase is not very specific and can also accept other CoA esters, aliphatic as well as aromatic ones as primers for poylyketide synthesis including substrates not being present in plants [PMID 12620343] [PMID 11432743]. It is therefore considered as one of the major generators of carbon skeleton diversity in natural products. A common observation for this type of reactions is the occurrence of derailment products such as bis-noryangonin and p-coumaroyltriacetic acid lactone. The formation of bis-noryangonin has been detected in most stilbene synthase catalyzed reactions [PMID 12620343] [PMID 11432743] and has been described as an artificial bye-product of the chalcone/stilbene synthase reaction after the addition of 2 malonyl-CoA [PMID 1155951]. However, the enzyme responsible for the catalysis of bisnoryangonin, i.e. styrylpyrone synthase has been partially purified from Equisetum arvense and demonstrated to be different from chalcone oder stilbene synthase. The enzyme also accepts with lower efficiency caffeoyl-CoA which leads to the formation of hispidin (hispidin) representing another styrylpyrone detected in this more primitive gametophyte. The formation of p-coumaroyltriacetic acid lactone is catalyzed by a novel enzyme distinct from stilbene synthase [PMID 10469148]. The enzyme converts p-coumaryl-CoA and 3 molecules of malonyl-CoA to a novel pyrone, a linear tetraketide which has been elongated but not cyclized, i.e. p-coumaroyltriacetate. The final cyclization to p-coumaryltriacetic acid lactone occurs spontaneously.
